Aromatic Compound degradation in Granulicoccus phenolivorans DSM 17626
Subsystem of EMBL GEMs Granulicoccus phenolivorans DSM 17626, a genome-scale metabolic model of Granulicoccus phenolivorans DSM 17626. It holds 7 reactions and 4 genes.
The model file names no subsystems; reactions are grouped by the subsystem or pathway that their identifiers have in BiGG, VMH, KEGG or MetaCyc, so a group may be only a fragment of its pathway.

reaction | equation | compartment | EC | gene rule | PMID
BCOALIG2: 4-hydroxybenzoate--coenzyme A ligase | 4-Hydroxybenzoate + ATP + CoA → AMP + Diphosphate + 4 hydroxybenoyl CoA | cytosol | 6.2.1.27 | WP_026925815.1 | -
SUCBZT2: Succinyl:4-hydroxybenzoate CoA transferase | 4-Hydroxybenzoate + Succinyl-CoA ⇌ Succinate + 4 hydroxybenoyl CoA | cytosol | - | WP_081683952.1 | -
SUCBZT1: Succinyl:benzoate CoA transferase | 4 H+ + Succinyl-CoA + Benzoate ⇌ Succinate + Benzoyl-CoA | cytosol | - | WP_081683952.1 | -
BSCT: Benzoylsuccinyl-CoA thiolase | CoA + 4 H+ + O-Succinylbenzoyl-CoA ⇌ Succinyl-CoA + Benzoyl-CoA | cytosol | - | - | -
BZALDH: Benzyl alcohol dehydrogenase | NAD+ + Benzyl alcohol ⇌ H+ + NADH + Benzaldehyde | cytosol | 1.1.1.90 | WP_026927759.1 | -
BZDH: Benzaldehyde dehydrogenase | H2O + NAD+ + Benzaldehyde → 2 H+ + NADH + Benzoate | cytosol | 1.2.1.29 | WP_026928449.1 | -
BCOALIG: Benzoate CoA ligase | ATP + CoA + 4 H+ + Benzoate → AMP + Diphosphate + Benzoyl-CoA | cytosol | 6.2.1.25 | WP_026925815.1 | -

Genes: WP_026925815.1, WP_026927759.1, WP_026928449.1, WP_081683952.1